A KEGG organism pathway
Organism: Candidiatus Paracoxiella cheracis (Prokaryotes > Bacteria > other Gammaproteobacteria > Paracoxiella)
Derived from the reference map by orthology, which does not show that the pathway is active here.
Only part of this genome's gene assignments is listed here.

Reactions
  Propenoyl-CoA <=> 3-Hydroxypropionyl-CoA. 3-Hydroxypropionyl-CoA <=> Propenoyl-CoA + H2O (R03045, EC 4.2.1.17). Catalysed by 3-hydroxyacyl-CoA dehydrogenase / enoyl-CoA hydratase / 3-hydroxybutyryl-CoA epimerase: ACJMKR_04445.
  3-Oxopropanoate => Acetyl-CoA. 3-Oxopropanoate + CoA + NAD+ <=> Acetyl-CoA + CO2 + NADH + H+ (R00705, EC 1.2.1.18, 1.2.1.27). Catalysed by malonate-semialdehyde dehydrogenase (acetylating) / methylmalonate-semialdehyde dehydrogenase: mmsA (ACJMKR_05620).
  3-Oxopropanoate => Acetyl-CoA. 3-Oxopropanoate + CoA + NADP+ <=> Acetyl-CoA + CO2 + NADPH + H+ (R00706, EC 1.2.1.18). Catalysed by malonate-semialdehyde dehydrogenase (acetylating) / methylmalonate-semialdehyde dehydrogenase: mmsA.

The pathway described above: beta-Alanine metabolism - Candidiatus Paracoxiella cheracis
KEGG pathway cchr00410
Class: Metabolism > Metabolism of other amino acids
